Organism: Cucumis sativus L.
Source: MapMan bin assignment (PLAZA 5.0)

Genes assigned to this bin (1):
- CsaV3_6G014770

MapMan bin: Photosynthesis > calvin cycle > ribulose-1,5-bisphosphat carboxylase/oxygenase (RuBisCo) activity > RuBisCo regulation > carboxy-D-arabinitol-1-phosphatase (CA1PP)
Identifier: 1.2.1.3.4
Parent bin: Photosynthesis > calvin cycle > ribulose-1,5-bisphosphat carboxylase/oxygenase (RuBisCo) activity > RuBisCo regulation
